External stimuli response > light > UV-A/blue light > cryptochrome-mediated photoperception > cryptochrome-signalling inhibitor (BIC)
Lupinus albus, MapMan bin assignment (PLAZA 5.0)

Identifier: 26.1.2.1.3
Parent bin: External stimuli response > light > UV-A/blue light > cryptochrome-mediated photoperception

Genes assigned to this bin (4):
- Lalb_Chr20g0111741
- Lalb_Chr14g0376051
- Lalb_Chr01g0018161
- Lalb_Chr02g0154951
